# Solute transport > carrier-mediated transport > DMT superfamily > NST-TPT group > nucleotide sugar transporter (URGT/UXT)

Organism: Davidia involucrata
Source: MapMan bin assignment (PLAZA 5.0)

Genes assigned to this bin (10):
- Dinv41851
- Dinv21840
- Dinv35499
- Dinv05524
- Dinv12275
- Dinv28726
- Dinv32731
- Dinv41033
- Dinv26053
- Dinv25898

Identifier: 24.2.1.1.3
Parent bin: Solute transport > carrier-mediated transport > DMT superfamily > NST-TPT group
